# Pentose phosphate pathway - Chitinibacter fontanus
KEGG pathway cfon00030
Organism: Chitinibacter fontanus (Prokaryotes > Bacteria > Betaproteobacteria > Chitinibacter)
Derived from the reference map by orthology, which does not show that the pathway is active here.
Class: Metabolism > Carbohydrate metabolism

The pentose phosphate pathway is a process of glucose turnover that produces NADPH as reducing equivalents and pentoses as essential parts of nucleotides. There are two different phases in the pathway. One is irreversible oxidative phase in which glucose-6P is converted to ribulose-5P by oxidative decarboxylation, and NADPH is generated. The other is reversible non-oxidative phase in which phosphorylated sugars are interconverted to generate xylulose-5P, ribulose-5P, and ribose-5P. Phosphoribosyl pyrophosphate (PRPP) formed from ribose-5P is an activated compound used in the biosynthesis of histidine and purine/pyrimidine nucleotides. This pathway map also shows the Entner-Doudoroff pathway where 6-P-gluconate is dehydrated and then cleaved into pyruvate and glyceraldehyde-3P.

[Pentose phosphate pathway (Pentose phosphate cycle) (module M00004, complete in this genome)]
(1) beta-D-Glucose 6-phosphate => D-Glucono-1,5-lactone 6-phosphate. beta-D-Glucose 6-phosphate + NADP+ <=> D-Glucono-1,5-lactone 6-phosphate + NADPH + H+ (R02736, EC 1.1.1.363, 1.1.1.49). Catalysed by glucose-6-phosphate 1-dehydrogenase: zwf (HZU75_03650). Alternatively: beta-D-Glucose 6-phosphate + NAD+ <=> D-Glucono-1,5-lactone 6-phosphate + NADH + H+ (R10907, EC 1.1.1.363). Catalysed by glucose-6-phosphate 1-dehydrogenase: zwf.
(2) D-Glucono-1,5-lactone 6-phosphate => 6-Phospho-D-gluconate. D-Glucono-1,5-lactone 6-phosphate + H2O <=> 6-Phospho-D-gluconate (R02035, EC 3.1.1.31). Catalysed by 6-phosphogluconolactonase: pgl (HZU75_03655).
(3) 6-Phospho-D-gluconate => D-Ribulose 5-phosphate. 6-Phospho-D-gluconate + NADP+ <=> D-Ribulose 5-phosphate + CO2 + NADPH + H+ (R01528, EC 1.1.1.44). Catalysed by 6-phosphogluconate dehydrogenase: gnd (HZU75_06710). Alternatively: 6-Phospho-D-gluconate + NAD+ <=> D-Ribulose 5-phosphate + CO2 + NADH + H+ (R10221, EC 1.1.1.343). Catalysed by 6-phosphogluconate dehydrogenase: gnd.
(4) D-Ribulose 5-phosphate <=> D-Xylulose 5-phosphate (R01529, EC 5.1.3.1). Catalysed by ribulose-phosphate 3-epimerase: rpe (HZU75_00310).
(5) From the product of step 3: D-Ribulose 5-phosphate <=> D-Ribose 5-phosphate. D-Ribose 5-phosphate <=> D-Ribulose 5-phosphate (R01056, EC 5.3.1.6). Catalysed by ribose 5-phosphate isomerase A: rpiA (HZU75_10255).
(6) D-Ribose 5-phosphate + D-Xylulose 5-phosphate <=> Sedoheptulose 7-phosphate + D-Glyceraldehyde 3-phosphate. Sedoheptulose 7-phosphate + D-Glyceraldehyde 3-phosphate <=> D-Ribose 5-phosphate + D-Xylulose 5-phosphate (R01641, EC 2.2.1.1). Catalysed by transketolase: tkt (HZU75_11055).
(7) Sedoheptulose 7-phosphate + D-Glyceraldehyde 3-phosphate <=> D-Erythrose 4-phosphate + D-Fructose 6-phosphate (R08575, EC 2.2.1.2). Catalysed by transaldolase: tal (HZU75_05465).
(8) D-Erythrose 4-phosphate + D-Xylulose 5-phosphate <=> D-Fructose 6-phosphate + D-Glyceraldehyde 3-phosphate. D-Fructose 6-phosphate + D-Glyceraldehyde 3-phosphate <=> D-Erythrose 4-phosphate + D-Xylulose 5-phosphate (R01067, EC 2.2.1.1). Catalysed by transketolase: tkt.
(9) D-Fructose 6-phosphate <=> alpha-D-Glucose 6-phosphate. alpha-D-Glucose 6-phosphate <=> D-Fructose 6-phosphate (R13199, EC 5.3.1.9). Catalysed by glucose-6-phosphate isomerase: pgi (HZU75_03665).
(10) alpha-D-Glucose 6-phosphate <=> beta-D-Glucose 6-phosphate (R02739, EC 5.3.1.9). Catalysed by glucose-6-phosphate isomerase: pgi.

[Entner-Doudoroff pathway, glucose-6P => glyceraldehyde-3P + pyruvate (module M00008, complete in this genome)]
(1) beta-D-Glucose 6-phosphate => D-Glucono-1,5-lactone 6-phosphate. Reaction R02736 (zwf), as in step 1 of module M00004.
(2) D-Glucono-1,5-lactone 6-phosphate => 6-Phospho-D-gluconate. Reaction R02035 (pgl), as in step 2 of module M00004.
(3) 6-Phospho-D-gluconate => 2-Dehydro-3-deoxy-6-phospho-D-gluconate. 6-Phospho-D-gluconate <=> 2-Dehydro-3-deoxy-6-phospho-D-gluconate + H2O (R02036, EC 4.2.1.12). Catalysed by phosphogluconate dehydratase: HZU75_03645.
(4) 2-Dehydro-3-deoxy-6-phospho-D-gluconate <=> D-Glyceraldehyde 3-phosphate + Pyruvate (R05605, EC 4.1.2.14). Catalysed by 2-dehydro-3-deoxyphosphogluconate aldolase / (4S)-4-hydroxy-2-oxoglutarate aldolase: eda (HZU75_03640).

[Further reactions]
  D-Fructose 1,6-bisphosphate <=> D-Glyceraldehyde 3-phosphate. D-Fructose 1,6-bisphosphate <=> Glycerone phosphate + D-Glyceraldehyde 3-phosphate (R01068, EC 4.1.2.13). Catalysed by fructose-bisphosphate aldolase, class II: HZU75_01665.
  D-Ribose 5-phosphate <=> 5-Phospho-alpha-D-ribose 1-diphosphate. ATP + D-Ribose 5-phosphate <=> AMP + 5-Phospho-alpha-D-ribose 1-diphosphate (R01049, EC 2.7.6.1). Catalysed by ribose-phosphate pyrophosphokinase: HZU75_03885, HZU75_09450.
  D-Xylulose 5-phosphate => D-Glyceraldehyde 3-phosphate. D-Xylulose 5-phosphate + Orthophosphate <=> Acetyl phosphate + D-Glyceraldehyde 3-phosphate + H2O (R01621, EC 4.1.2.9). Catalysed by xylulose-5-phosphate/fructose-6-phosphate phosphoketolase: HZU75_09130.
  D-Fructose 1,6-bisphosphate => D-Fructose 6-phosphate. D-Fructose 1,6-bisphosphate + H2O <=> D-Fructose 6-phosphate + Orthophosphate (R00762, EC 3.1.3.11). Catalysed by fructose-1,6-bisphosphatase I: HZU75_01670.
  alpha-D-Glucose 6-phosphate <=> beta-D-Fructose 6-phosphate (R02740, EC 5.3.1.9). Catalysed by glucose-6-phosphate isomerase: pgi.
  D-Gluconic acid => 6-Phospho-D-gluconate. ATP + D-Gluconic acid <=> ADP + 6-Phospho-D-gluconate (R01737, EC 2.7.1.12). Catalysed by gluconokinase: gntK (HZU75_12125).
  D-Ribose <=> D-Ribose 5-phosphate. ATP + D-Ribose <=> ADP + D-Ribose 5-phosphate (R01051, EC 2.7.1.15). Catalysed by ribokinase: rbsK (HZU75_09310).
  alpha-D-Ribose 1-phosphate <=> D-Ribose 5-phosphate (R01057, EC 5.4.2.2). Catalysed by phosphoglucomutase: HZU75_12865; phosphomannomutase / phosphoglucomutase: HZU75_07740.
  Deoxyribose <=> 2-Deoxy-D-ribose 5-phosphate. 2-Deoxy-D-ribose 5-phosphate + ADP <=> Deoxyribose + ATP (R02750, EC 2.7.1.15). Catalysed by ribokinase: rbsK.

[Compounds on the reference map, across all species]
Pyruvate; D-Glucose; D-Fructose 6-phosphate; D-Ribose 5-phosphate; D-Glyceraldehyde 3-phosphate; 5-Phospho-alpha-D-ribose 1-diphosphate; D-Ribose; 3-Phospho-D-glycerate; D-Glucono-1,5-lactone; D-Ribulose 5-phosphate; 2-Dehydro-3-deoxy-D-gluconate; beta-D-Glucose; D-Xylulose 5-phosphate; D-Gluconic acid; D-Glycerate; D-Erythrose 4-phosphate; 6-Phospho-D-gluconate; D-Fructose 1,6-bisphosphate; D-Glyceraldehyde; alpha-D-Ribose 1-phosphate; 2-Phospho-D-glycerate; alpha-D-Glucose 6-phosphate; 2-Deoxy-D-ribose 1-phosphate; 2-Deoxy-D-ribose 5-phosphate; D-Ribose 1,5-bisphosphate; beta-D-Glucose 6-phosphate; D-Ribulose 1,5-bisphosphate; 6-Phospho-2-dehydro-D-gluconate; D-Glucono-1,5-lactone 6-phosphate; Deoxyribose; Sedoheptulose; 2-Amino-2-deoxy-D-gluconate; 2-Dehydro-3-deoxy-6-phospho-D-gluconate; Sedoheptulose 7-phosphate; D-arabino-Hex-3-ulose 6-phosphate; 2-Keto-D-gluconic acid; D-Glucosaminate-6-phosphate

[Modules complete in this genome]
  Pentose phosphate pathway (Pentose phosphate cycle) (M00004)
  PRPP biosynthesis, ribose-5P => PRPP (M00005)
  Pentose phosphate pathway, oxidative phase, glucose-6P => ribulose-5P (M00006)
  Pentose phosphate pathway, non-oxidative phase, fructose-6P => ribose-5P (M00007)
  Entner-Doudoroff pathway, glucose-6P => glyceraldehyde-3P + pyruvate (M00008)

[Related pathways]
  Glycolysis / Gluconeogenesis; Pentose and glucuronate interconversions; Galactose metabolism; Purine metabolism; Pyrimidine metabolism; Histidine metabolism; Glyoxylate and dicarboxylate metabolism; Vitamin B6 metabolism
